One subsystem of EMBL GEMs Desulfurella acetivorans A63, a genome-scale metabolic model of Desulfurella acetivorans A63: 17 reactions and 9 genes.
The model file names no subsystems; reactions are grouped by the subsystem or pathway that their identifiers have in BiGG, VMH, KEGG or MetaCyc, so a group may be only a fragment of its pathway.

1. Acetoacetate transport via proton symport
   Acetoacetate [extracellular space] + H+ [extracellular space] ⇌ Acetoacetate [cytosol] + H+ [cytosol]
   Genes: WP_025391858.1

2. Acetaldehyde reversible transport
   Acetaldehyde [extracellular space] ⇌ Acetaldehyde [cytosol]
   Genes: none (spontaneous)

3. L arganine reversible transport via proton symport
   L-Arginine [extracellular space] + H+ [extracellular space] → L-Arginine [cytosol] + H+ [cytosol]
   Genes: WP_025392476.1

4. Butyrate transport via proton symport, reversible
   Butyrate (n-C4:0) [extracellular space] + H+ [extracellular space] ⇌ Butyrate (n-C4:0) [cytosol] + H+ [cytosol]
   Genes: WP_025391858.1

5. Benzoate transport (diffusion)
   Benzoate [extracellular space] ⇌ Benzoate [cytosol]
   Genes: none (spontaneous)

6. CO2 transporter via diffusion
   CO2 [extracellular space] ⇌ CO2 [cytosol]
   Genes: none (spontaneous)

7. D lactate transport via proton symport
   H+ [extracellular space] + D-Lactate [extracellular space] ⇌ H+ [cytosol] + D-Lactate [cytosol]
   Genes: WP_025392251.1

8. H2O transport via diffusion
   H2O [extracellular space] ⇌ H2O [cytosol]
   Genes: none (spontaneous)

9. H2St
   Hydrogen sulfide [extracellular space] ⇌ Hydrogen sulfide [cytosol]
   Genes: none (spontaneous)

10. Sodium proton antiporter  HNA is 11
   Sodium [cytosol] + H+ [extracellular space] → H+ [cytosol] + Sodium [extracellular space]
   Genes: WP_025392616.1

11. Ammonia reversible transport
   Ammonium [extracellular space] ⇌ Ammonium [cytosol]
   Genes: WP_025391920.1 or WP_038572404.1 (can also be spontaneous)

12. O2 transport  diffusion
   O2 [extracellular space] ⇌ O2 [cytosol]
   Genes: none (spontaneous)

13. L proline reversible transport via proton symport
   H+ [extracellular space] + L-Proline [extracellular space] ⇌ H+ [cytosol] + L-Proline [cytosol]
   Genes: WP_025391974.1 or WP_084323499.1 or WP_084323573.1

14. SO4t4 2
   2 Sodium [extracellular space] + Sulfate [extracellular space] → 2 Sodium [cytosol] + Sulfate [cytosol]

15. Spermidine transport out via proton antiport
   Spermidine [cytosol] + H+ [extracellular space] → H+ [cytosol] + Spermidine [extracellular space]

16. Succinate transport via proton symport
   H+ [extracellular space] + Succinate [extracellular space] ⇌ H+ [cytosol] + Succinate [cytosol]

17. Urea transport via facilitate diffusion
   Urea [extracellular space] ⇌ Urea [cytosol]

Genes: WP_025391858.1, WP_025392476.1, WP_025392251.1, WP_025392616.1, WP_025391920.1, WP_038572404.1, WP_025391974.1, WP_084323499.1, WP_084323573.1

Subsystem: Transport, extracellular